Organism: Winogradskyella endarachnes. Proteins placed by automatic annotation (unreviewed entries).

Sub-pathway: heme A from heme O
Step 1 of 1: heme a synthase (EC 1.17.99.9). Genes: ctaA (GN138_06690, A0A6L6U9G0)
  Fe(II)-heme o + 2 A + H2O = Fe(II)-heme a + 2 AH2 [RHEA:63388]

Pathway: heme A biosynthesis (porphyrin-containing compound metabolism) in Winogradskyella endarachnes.
